UMP biosynthesis via de novo pathway in Jeotgalibacillus alimentarius

Class: Pyrimidine metabolism. Proteins placed by automatic annotation (unreviewed entries).

Sub-pathway: (S)-dihydroorotate from bicarbonate
Step 1 of 3: carbamoyl-phosphate synthase (glutamine-hydrolyzing) (EC 6.3.5.5); glutaminase (EC 3.5.1.2). Genes: carA (KP77_30930, A0A0C2V2W0), carA (KP77_17820, A0A0C2VNB3)
  hydrogencarbonate + L-glutamine + 2 ATP + H2O = carbamoyl phosphate + L-glutamate + 2 ADP + phosphate + 2 H(+) [RHEA:18633]
  L-glutamine + H2O = L-glutamate + NH4(+) [RHEA:15889]
Step 1 of 3: carbamoyl-phosphate synthase (glutamine-hydrolyzing) (EC 6.3.5.5); carbamoyl-phosphate synthase (ammonia) (EC 6.3.4.16). Genes: carB (KP77_17830, A0A0C2W2U4)
  hydrogencarbonate + L-glutamine + 2 ATP + H2O = carbamoyl phosphate + L-glutamate + 2 ADP + phosphate + 2 H(+) [RHEA:18633]
  hydrogencarbonate + NH4(+) + 2 ATP = carbamoyl phosphate + 2 ADP + phosphate + 2 H(+) [RHEA:18029]
Step 2 of 3: aspartate carbamoyltransferase (EC 2.1.3.2). Genes: pyrB (KP77_17800, A0A0C2RJQ1)
  carbamoyl phosphate + L-aspartate = N-carbamoyl-L-aspartate + phosphate + H(+) [RHEA:20013]
Step 3 of 3: dihydroorotase (EC 3.5.2.3). Genes: pyrC (KP77_17810, A0A0C2W1B1)
  (S)-dihydroorotate + H2O = N-carbamoyl-L-aspartate + H(+) [RHEA:24296]

Sub-pathway: orotate from (S)-dihydroorotate (NAD(+) route)
Step 1 of 1: dihydroorotate dehydrogenase (NAD(+)) (EC 1.3.1.14). Genes: pyrD (KP77_17850, A0A0C2RJQ6)
  (S)-dihydroorotate + NAD(+) = orotate + NADH + H(+) [RHEA:13513]
  (S)-dihydroorotate + A = orotate + AH2 [RHEA:18073]

Sub-pathway: UMP from orotate
Step 1 of 2: orotate phosphoribosyltransferase (EC 2.4.2.10). Genes: pyrE (KP77_17870, A0A0C2VNB8)
  orotidine 5'-phosphate + diphosphate = orotate + 5-phospho-alpha-D-ribose 1-diphosphate [RHEA:10380]
Step 2 of 2: orotidine-5'-phosphate decarboxylase (EC 4.1.1.23). Genes: pyrF (KP77_17860, A0A0C2W1B5)
  orotidine 5'-phosphate + H(+) = UMP + CO2 [RHEA:11596]

Not placed at a step:
Other members. Genes: pyrK (KP77_17840, A0A0C2S8W3)
